A KEGG organism pathway
Organism: Echinops telfairi (small Madagascar hedgehog) (Eukaryotes > Animals > Mammals > other Eutheria)
The steps and any description are KEGG's general ones. This genome's genes are matched to them by orthology.

Interactions and regulation (reference wiring, genes placed by orthology):
- The complex of WASF1 + ABI2 + BRK1 + NCKAP1/NCKAP1L + CYFIP1/CYFIP2 activates ARPC5L group (ARPC5L, ARPC5, ARPC4, ARPC3, ARPC1A, ARPC1B, ACTR3B, ACTR3, ACTR2, ARPC2, 101646513 [ARPC1A_B]).
- ARPC5L group activates 101659333 [ACTB_G1].
- WNT16 group (WNT16, WNT4, WNT1, WNT2, WNT2B, WNT3A, WNT3, WNT5B, WNT5A, WNT6, WNT7A, WNT7B, WNT8B, WNT8A, WNT10B, WNT10A, WNT11, WNT9B, WNT9A) activates the complex of LRP6/LRP5 + FZD9 group (FZD9, FZD10, FZD2, FZD5, FZD3, FZD7, FZD1, FZD4, FZD6).
- The complex of LRP6/LRP5 + FZD9 group activates DVL2/DVL1/DVL3.
- DVL2/DVL1/DVL3 inhibits the complex of GSK3B + AXIN1/AXIN2 + APC2/APC.
- CDH2 group (CDH2, CDH3, CDH4, CDH5, CDH7, CDH11, CDH12, CDH15, CDH16, CDH17, CDH18, CDH20, CDH19, CDH26, CDH23, CDH22, CDH1, 101650495 [CDH10], 101642974 [CDH13]) dissociates from CTNND1/CTNND2 and CTNNB1.
- CTNND1/CTNND2 activates VAV3/VAV1/VAV2.
- CTNND1/CTNND2 inhibits RHOA.
- VAV3/VAV1/VAV2 activates CDC42/101644037 [CDC42] and RAC1/RAC2/RAC3.
- RHOA activates ROCK1/ROCK2.
- ROCK1/ROCK2 indirectly activates CHUK/IKBKB/IKBKG.
- CHUK/IKBKB/IKBKG phosphorylates NFKBIA.
- NFKBIA dissociates from the complex of NFKB1 + RELA.
- CTNNB1 indirectly activates CTNNB1.
- CTNNB1 dissociates from CTNNA1/CTNNA2.
- CTNNB1 activates the complex of LEF1 group (LEF1, TCF7, TCF7L2, TCF7L1) + CREBBP/EP300.
- CTNNA1/CTNNA2 inhibits CHUK/IKBKB/IKBKG.
- GSK3B inhibits CTNNB1 by phosphorylation.
- The complex of 101650378 [PCDHA] group (101650378 [PCDHA], 101653286 [PCDHA], 105978508 [PCDHA], 105978510 [PCDHA], 123521047 [PCDHA]) + PCDHGC5/101661762 [PCDHGB] inhibits PTK2B and PTK2.
- PTK2B inhibits RAC1/RAC2/RAC3.
- PTK2B inhibits GSK3B by phosphorylation.
- RAC1/RAC2/RAC3 activates WASF1.
- PCDHGC5 indirectly activates AXIN1/AXIN2.
- AXIN1/AXIN2 activates the complex of GSK3B + APC2/APC + CSNK1A1/101650200 [CSNK1A]/101656891 [CSNK1A].
- PCDHGC5/101661762 [PCDHGB] inhibits CTNNB1.
- PPP1R1B inhibits PPP1CB group (PPP1CB, PPP1CA, PPP1CC, 101656573 [PPP1C]).
- CDH2 group binds CTNNB1, JUP and CTNND1/CTNND2.
- CDH2 group activates EGFR/ERBB2, FGFR1, MET, FLT4/KDR, IGF1R and PDGFRA/PDGFRB.
- CTNND1/CTNND2 activates ARHGAP35.
- ARHGAP35 inhibits RHOA.
- JUP binds CTNNA1/CTNNA2.
- CTNNA1/CTNNA2 binds LIMD1/AJUBA, 101659333 [ACTB_G1] and FMN1 group (FMN1, AFDN, LIMA1, TJP1, VCL, ACTN1, ACTN4).
- CTNNA1/CTNNA2 activates the complex of WWC1 + NF2.
- LIMD1/AJUBA indirectly activates the complex of TEAD2 group (TEAD2, TEAD1, TEAD4, TEAD3) + YAP1/WWTR1.
- LIMD1/AJUBA inhibits the complex of LATS1/LATS2 + MOB1A/MOB1B.
- The complex of LATS1/LATS2 + MOB1A/MOB1B inhibits the complex of TEAD2 group + YAP1/WWTR1 by phosphorylation.
- FMN1 group binds 101659333 [ACTB_G1].
- CTNNB1 binds CTNNA1/CTNNA2.
- WWC1 activates the complex of LATS1/LATS2 + MOB1A/MOB1B.
- NF2 activates the complex of SAV1 + STK3.
- The complex of SAV1 + STK3 activates LATS1/LATS2 by phosphorylation.
- PCDH1 group (PCDH1, PCDH7, PCDH9, PCDH20, 101642175 [PCDHD1]) inhibits PPP1CB group and CTNNB1.
- PCDH10 group (PCDH10, PCDH18, PCDH19, PCDH8, PCDH17, PCDH12) indirectly activates the complex of GSK3B + APC2/APC + CSNK1A1/101650200 [CSNK1A]/101656891 [CSNK1A].
- PCDH10 group activates TAOK2/TAOK1/TAOK3.
- PCDH10 group binds CDH2/CDH11.
- TAOK2/TAOK1/TAOK3 activates MAP2K3 by phosphorylation.
- MAP2K3 activates MAPK11 group (MAPK11, MAPK12, MAPK14, MAPK13) by phosphorylation.
- MAPK11 group activates the complex of CDH2 + PCDH10 group + TAOK2/TAOK1/TAOK3.
- EGFR/ERBB2 indirectly activates RRAS2 group (RRAS2, MRAS, HRAS, KRAS, NRAS, 101649328 [NRAS]).
- RRAS2 group activates RAF1.
- RAF1 activates MAP2K1/MAP2K2 by phosphorylation.
- MAP2K1/MAP2K2 activates MAPK3/MAPK1 by phosphorylation.
- PCDH10 group binds CDH2 and the complex of WASF1 + ABI2 + BRK1 + NCKAP1/NCKAP1L + CYFIP1/CYFIP2.
- The complex of WASF1 + ABI2 + BRK1 + NCKAP1/NCKAP1L + CYFIP1/CYFIP2 activates ARPC5L group.
- 101659333 [ACTB_G1] indirectly activates CDH2 and GABRR2 group (GABRR2, GABRR1, GABRA3, GABRA6, GABRA1, GABRA4, GABRA2, GABRA5, GABRB2, GABRB1, GABRB3, GABRD, GABRE, GABRG2, GABRG1, GABRG3, GABRP, GABRQ).
- PCDH10 group binds GABRR2 group.
- DSG1 binds ERBIN.
- ERBIN inhibits SHOC2.
- SHOC2 activates RRAS2 group.
- DSG3 binds PKP1.
- PKP1 inhibits the complex of YWHAQ group (YWHAQ, YWHAZ, YWHAB, YWHAE, YWHAH, YWHAG, 101652654 [YWHAB_Q_Z]) + YAP1/WWTR1.
- PKP2 indirectly activates YAP1/WWTR1.
- PCDH15 binds CDH23.
- CDH23 binds USH1C/USH1G.
- USH1C/USH1G binds MYO1H group (MYO1H, MYO1G, MYO1F, MYO1C, MYO1E, MYO1B, MYO1A, MYO1D, MYO7A).
- CDH23 binds PCDH15.
- PCDH15 binds the complex of LHFPL2 group (LHFPL2, LHFPL4, LHFPL5, LHFPL1, LHFPL6) + TMC5 group (TMC5, TMC7, TMC1, TMC3, TMC2, TMC4, TMC8, TMC6) + CIB2.
- WNT16 group activates the complex of LRP6/LRP5 + FZD9 group.
- The complex of LRP6/LRP5 + FZD9 group indirectly activates CTNNB1.
- CTNNB1 activates the complex of LEF1 group + CREBBP/EP300.
- The complex of DSG4 group (DSG4, DSG1, DSG2, DSG3) + DSC1/101660990 [DSC2]/101653138 [DSC3] binds the complex of PKP3/PKP1/PKP2 + DSP + JUP.
- The complex of DSG4 group + DSC1/101660990 [DSC2]/101653138 [DSC3] indirectly activates GJA1/105979291 [GJA1] and SCN3B group (SCN3B, SCN1B, SCN2B, SCN4B, SCN5A).
- The complex of PKP3/PKP1/PKP2 + DSP + JUP binds KRT24 group (KRT24, KRT28, KRT39, KRT40, KRT32, KRT36, KRT10, KRT12, KRT20, KRT23, KRT18, KRT78, KRT4, KRT85, KRT84, KRT82, KRT8, KRT79, KRT3, KRT7, DES, VIM, 101645642 [KRT1], 101645957 [KRT1], 101650758 [KRT1], 101651066 [KRT1], 101651674 [KRT1], 101655990 [KRT1], 101656291 [KRT1], 101656606 [KRT1], 101657223 [KRT1], 101657842 [KRT1], 115872852 [KRT1], 123522705 [KRT1], 101638194 [KRT2], 101638505 [KRT2], 101655905 [KRT2], 101656210 [KRT2], 101656519 [KRT2], 101656592 [KRT2], 101656827 [KRT2], 101657334 [KRT2], 101658594 [KRT2], 101659232 [KRT2], 101663122 [KRT2], 101663441 [KRT2], 101663749 [KRT2], 101664366 [KRT2], 115868546 [KRT2], 115868547 [KRT2]).
- JUP inhibits CTNNB1.
- DCHS2/DCHS1 binds FAT4.
- FAT4 binds AMOTL1/AMOTL2, the complex of MPDZ + PALS1 and ATN1/101647535 [RERE].
- CELSR3/CELSR2/CELSR1 binds the complex of CELSR3/CELSR2/CELSR1 + VANGL1/VANGL2.
- FAT1/FAT2/FAT3 binds ATN1/101647535 [RERE], ABI2 group (ABI2, NCKAP1, NCKAP1L, CYFIP1, CYFIP2, BRK1, WASF1) and EVL/ENAH/VASP.
- VANGL1/VANGL2 activates PRICKLE2 group (PRICKLE2, PRICKLE4, PRICKLE1, PRICKLE3).
- WNT5B/WNT5A/WNT11 activates the complex of CELSR3/CELSR2/CELSR1 + FZD9 group.
- The complex of CELSR3/CELSR2/CELSR1 + FZD9 group activates the complex of DVL2/DVL1/DVL3 + ANKRD6.
- The complex of DVL2/DVL1/DVL3 + ANKRD6 activates DAAM1/DAAM2.
- The complex of DVL2/DVL1/DVL3 + ANKRD6 indirectly activates RAC1/RAC2/RAC3.
- DAAM1/DAAM2 dissociates from RHOA.
- RHOA indirectly activates MAPK8/MAPK9/MAPK10.
- RAC1/RAC2/RAC3 indirectly activates MAPK8/MAPK9/MAPK10.

Genes:
- WNT2 (101651785): protein Wnt-2 [K00182]
- WNT2B (101660424): protein Wnt-2b isoform X2 [K00182]
- WNT3A (101638407): protein Wnt-3a [K00312]
- WNT3 (101653676): proto-oncogene Wnt-3 [K00312]
- WNT4 (101647219): protein Wnt-4 [K00408]
- WNT5B (101658376): protein Wnt-5b [K00444]
- WNT5A (101663396): protein Wnt-5a isoform X1 [K00444]
- WNT6 (101661610): protein Wnt-6 [K00445]
- WNT7A (101651048): protein Wnt-7a [K00572]
- WNT7B (101656448): protein Wnt-7b [K00572]
- WNT8B (101637931): protein Wnt-8b [K00714]
- WNT8A (101644829): protein Wnt-8a [K00714]
- WNT9B (101653050): protein Wnt-9b [K01064]
- WNT9A (101664591): protein Wnt-9a [K01064]
- WNT10B (101648596): protein Wnt-10b [K01357]
- WNT10A (101662542): protein Wnt-10a [K01357]
- WNT11 (101642476): protein Wnt-11 [K01384]
- WNT16 (101653677): protein Wnt-16 [K01558]
- APC2 (101640142): adenomatous polyposis coli protein 2 isoform X4 [K02085]
- APC (101656287): adenomatous polyposis coli protein isoform X3 [K02085]
- CTNNB1 (101656388): catenin beta-1 [K02105]
- AXIN1 (101647742): axin-1 [K02157]
- FZD2 (101643509): frizzled-2 [K02235]
- FZD3 (101664566): frizzled-3 [K02329]
- DVL2 (101646191): segment polarity protein dishevelled homolog DVL-2 [K02353]
- DVL1 (101652831): segment polarity protein dishevelled homolog DVL-1 isoform X2 [K02353]
- DVL3 (101659671): segment polarity protein dishevelled homolog DVL-3 isoform X2 [K02353]
- FZD4 (101657948): frizzled-4 [K02354]
- FZD5 (101647407): frizzled-5 [K02375]
- FZD6 (101639796): frizzled-6 isoform X1 [K02376]
- FZD7 (101640257): frizzled-7 [K02432]
- FZD1 (101643067): frizzled-1 [K02432]
- NFKB1 (101662652): nuclear factor NF-kappa-B p105 subunit isoform X1 [K02580]
- TCF7 (101657040): transcription factor 7 isoform X2 [K02620]
- HRAS (101663997): GTPase HRas isoform X1 [K02833]
- FZD9 (101650133): frizzled-9 [K02842]
- FZD10 (101652101): frizzled-10 [K02842]
- LRP6 (101638974): low-density lipoprotein receptor-related protein 6 [K03068]
- LRP5 (101653088): low-density lipoprotein receptor-related protein 5 [K03068]
- GSK3B (101657537): glycogen synthase kinase-3 beta isoform X1 [K03083; EC 2.7.11.26]
- WNT1 (101648285): proto-oncogene Wnt-1 [K03209]
- EGFR (101652848): epidermal growth factor receptor [K04361; EC 2.7.10.1]
- FGFR1 (101650479): fibroblast growth factor receptor 1 isoform X1 [K04362; EC 2.7.10.1]
- PDGFRA (101663213): platelet-derived growth factor receptor alpha [K04363; EC 2.7.10.1]
- RAF1 (101656360): RAF proto-oncogene serine/threonine-protein kinase isoform X3 [K04366; EC 2.7.11.1]
- MAP2K1 (101650474): dual specificity mitogen-activated protein kinase kinase 1 [K04368; EC 2.7.12.2]
- MAP2K2 (101643986): dual specificity mitogen-activated protein kinase kinase 2 [K04369; EC 2.7.12.2]
- MAPK3 (101648971): mitogen-activated protein kinase 3 [K04371; EC 2.7.11.24]
- MAPK1 (101661786): mitogen-activated protein kinase 1 [K04371; EC 2.7.11.24]
- AXIN2 (101646063): axin-2 [K04385]
- RAC1 (101644576): ras-related C3 botulinum toxin substrate 1 [K04392]
- 101644037: cell division control protein 42 homolog [K04393]
- CDC42 (101647533): cell division control protein 42 homolog [K04393]
- STK3 (101646100): serine/threonine-protein kinase 3 isoform X1 [K04412]
- TAOK2 (101647106): serine/threonine-protein kinase TAO2 isoform X1 [K04429; EC 2.7.11.1]
- TAOK1 (101650357): serine/threonine-protein kinase TAO1 [K04429; EC 2.7.11.1]
- TAOK3 (101656709): serine/threonine-protein kinase TAO3 [K04429; EC 2.7.11.1]
- MAP2K3 (101639675): dual specificity mitogen-activated protein kinase kinase 3 isoform X1 [K04432; EC 2.7.12.2]
- MAPK8 (101645489): mitogen-activated protein kinase 8 isoform X1 [K04440; EC 2.7.11.24]
- MAPK9 (101653598): mitogen-activated protein kinase 9 isoform X1 [K04440; EC 2.7.11.24]
- MAPK10 (101654493): mitogen-activated protein kinase 10 isoform X1 [K04440; EC 2.7.11.24]
- MAPK11 (101653430): mitogen-activated protein kinase 11 [K04441; EC 2.7.11.24]
- MAPK12 (101653940): mitogen-activated protein kinase 12 isoform X1 [K04441; EC 2.7.11.24]
- MAPK14 (101656204): mitogen-activated protein kinase 14 isoform X1 [K04441; EC 2.7.11.24]
- MAPK13 (101657745): mitogen-activated protein kinase 13 [K04441; EC 2.7.11.24]
- CHUK (101649582): inhibitor of nuclear factor kappa-B kinase subunit alpha [K04467; EC 2.7.11.10]
- TCF7L1 (101655177): transcription factor 7-like 1 [K04490]
- TCF7L2 (101657493): transcription factor 7-like 2 isoform X1 [K04491]
- LEF1 (101645834): lymphoid enhancer-binding factor 1 [K04492]
- CREBBP (101641939): CREB-binding protein [K04498; EC 2.3.1.48]
- EP300 (101647070): histone acetyltransferase p300 isoform X2 [K04498; EC 2.3.1.48]
- PSEN1 (101660004): presenilin-1 [K04505; EC 3.4.23.-]
- VANGL1 (101639056): vang-like protein 1 [K04510]
- VANGL2 (101651852): vang-like protein 2 [K04510]
- PRICKLE2 (101640885): prickle-like protein 2 [K04511]
- PRICKLE4 (101647022): prickle-like protein 4 isoform X1 [K04511]
- PRICKLE1 (101658179): prickle-like protein 1 [K04511]
- PRICKLE3 (101661968): prickle planar cell polarity protein 3 isoform X2 [K04511]
- DAAM1 (101660944): disheveled-associated activator of morphogenesis 1 isoform X2 [K04512]
- DAAM2 (101661741): disheveled-associated activator of morphogenesis 2 isoform X3 [K04512]
- RHOA (101662299): transforming protein RhoA [K04513]
- ROCK1 (101642345): rho-associated protein kinase 1 isoform X1 [K04514; EC 2.7.11.39]
- PSEN2 (101660961): presenilin-2 [K04522; EC 3.4.23.-]
- CELSR1 (101660436): cadherin EGF LAG seven-pass G-type receptor 1 [K04600]
- CELSR2 (101661268): cadherin EGF LAG seven-pass G-type receptor 2 [K04601]
- CELSR3 (101638062): cadherin EGF LAG seven-pass G-type receptor 3 [K04602]
- NFKBIA (101656238): NF-kappa-B inhibitor alpha [K04734]
- RELA (101663870): transcription factor p65 [K04735]
- SCN5A (101660791): voltage-gated sodium channel type V alpha [K04838]
- SCN1B (101651432): voltage-gated sodium channel type I beta [K04845]
- SCN2B (101664484): voltage-gated sodium channel type II beta [K04846]
- SCN3B (101651004): voltage-gated sodium channel type III beta [K04847]
- SCN4B (101637999): voltage-gated sodium channel type IV beta [K04848]
- ERBB2 (101647544): receptor tyrosine-protein kinase erbB-2 [K05083; EC 2.7.10.1]
- IGF1R (101643319): insulin-like growth factor 1 receptor [K05087; EC 2.7.10.1]
- PDGFRB (101650381): platelet-derived growth factor receptor beta isoform X1 [K05089; EC 2.7.10.1]
- FLT4 (101648303): vascular endothelial growth factor receptor 3 [K05097; EC 2.7.10.1]
- KDR (101643189): vascular endothelial growth factor receptor 2 isoform X1 [K05098; EC 2.7.10.1]
- MET (101651069): hepatocyte growth factor receptor [K05099; EC 2.7.10.1]
- RYK (101641272): tyrosine-protein kinase RYK [K05128; EC 2.7.10.1]
- GABRA3 (101638026): gamma-aminobutyric acid receptor subunit alpha [K05175]
- GABRA6 (101652971): gamma-aminobutyric acid receptor subunit alpha [K05175]
- GABRA1 (101653281): gamma-aminobutyric acid receptor subunit alpha [K05175]
- GABRA4 (101656285): gamma-aminobutyric acid receptor subunit alpha [K05175]
- GABRA2 (101661512): gamma-aminobutyric acid receptor subunit alpha [K05175]
- GABRA5 (101661995): gamma-aminobutyric acid receptor subunit alpha [K05175]
- GABRB2 (101642089): gamma-aminobutyric acid receptor subunit beta [K05181]
- GABRB1 (101662135): gamma-aminobutyric acid receptor subunit beta [K05181]
- GABRB3 (101662304): gamma-aminobutyric acid receptor subunit beta [K05181]
- GABRD (101650660): gamma-aminobutyric acid receptor subunit delta [K05184]
- GABRE (101646535): gamma-aminobutyric acid receptor subunit epsilon [K05185]
- GABRG2 (101653597): gamma-aminobutyric acid receptor subunit gamma [K05186]
- GABRG1 (101661193): gamma-aminobutyric acid receptor subunit gamma [K05186]
- GABRG3 (101661688): gamma-aminobutyric acid receptor subunit gamma [K05186]
- GABRP (101658401): gamma-aminobutyric acid receptor subunit pi [K05189]
- GABRR2 (101660599): gamma-aminobutyric acid receptor subunit rho [K05190]
- GABRR1 (101660916): gamma-aminobutyric acid receptor subunit rho [K05190]
- GABRQ (101647494): gamma-aminobutyric acid receptor subunit theta [K05192]
- ATN1 (101639976): atrophin-1 (dentatorubral-pallidoluysian atrophy protein) [K05626]
- 101647535: arginine-glutamic acid dipeptide repeats protein isoform X1 [K05628]
- CDH1 (101662126): cadherin-1 [K05689]
- CTNND1 (101653729): catenin delta-1 isoform X1 [K05690]
- CTNNA1 (101641349): catenin alpha-1 [K05691]
- CTNNA2 (101652450): catenin alpha-2 isoform X3 [K05691]
- 101659333: LOW QUALITY PROTEIN: actin, cytoplasmic 2-like [K05692]
- ACTN1 (101641688): alpha-actinin-1 [K05699]
- ACTN4 (101649676): alpha-actinin-4 isoform X5 [K05699]
- VCL (101645821): vinculin isoform X2 [K05700]
- TJP1 (101654621): tight junction protein ZO-1 [K05701]
- AFDN (101651254): afadin isoform X1 [K05702]
- PTK2 (101647889): focal adhesion kinase 1 isoform X12 [K05725; EC 2.7.10.2]
- VAV3 (101638863): guanine nucleotide exchange factor VAV3 [K05730]
- VAV1 (101639268): proto-oncogene vav [K05730]
- VAV2 (101656425): guanine nucleotide exchange factor VAV2 [K05730]
- ARHGAP35 (101639130): rho GTPase-activating protein 35 [K05732]
- ENAH (101650620): LOW QUALITY PROTEIN: protein enabled homolog [K05746]
- CYFIP1 (101659897): cytoplasmic FMR1-interacting protein 1 [K05749]
- CYFIP2 (101663558): cytoplasmic FMR1-interacting protein 2 [K05749]
- NCKAP1 (101641711): nck-associated protein 1 isoform X1 [K05750]
- NCKAP1L (101648440): nck-associated protein 1-like [K05750]
- ABI2 (101640348): abl interactor 2 isoform X1 [K05751]
- BRK1 (101639841): protein BRICK1 [K05752]
- WASF1 (101661292): wiskott-Aldrich syndrome protein family member 1 isoform X1 [K05753]
- ARPC5L (101656758): actin-related protein 2/3 complex subunit 5-like protein [K05754]
- ARPC5 (101659744): actin-related protein 2/3 complex subunit 5 [K05754]
- ARPC4 (101642236): actin-related protein 2/3 complex subunit 4 [K05755]
- ARPC3 (101659331): actin-related protein 2/3 complex subunit 3 [K05756]
- 101646513: actin-related protein 2/3 complex subunit 1A-like [K05757]
- ARPC1A (101662442): actin-related protein 2/3 complex subunit 1A [K05757]
- ARPC1B (101662763): actin-related protein 2/3 complex subunit 1B [K05757]
- ARPC2 (101659096): actin-related protein 2/3 complex subunit 2 [K05758]
- PTK2B (101661831): protein-tyrosine kinase 2-beta [K05871; EC 2.7.10.2]
- PALS1 (101648622): protein PALS1 isoform X1 [K06091]
- MPDZ (101663935): multiple PDZ domain protein [K06095]
- AMOTL1 (101662680): angiomotin like [K06104]
- AMOTL2 (101663050): angiomotin like [K06104]
- PSENEN (101658948): gamma-secretase subunit PEN-2 [K06170]
- NCSTN (101650724): nicastrin isoform X1 [K06171]
- APH1B (101648633): gamma-secretase subunit APH-1B [K06172]
- APH1A (101651640): gamma-secretase subunit APH-1A [K06172]
- PPP1CB (101638709): serine/threonine-protein phosphatase PP1-beta catalytic subunit [K06269; EC 3.1.3.16]
- PPP1CA (101653184): serine/threonine-protein phosphatase PP1-alpha catalytic subunit [K06269; EC 3.1.3.16]
- 101656573: LOW QUALITY PROTEIN: serine/threonine-protein phosphatase PP1-gamma catalytic subunit-like [K06269; EC 3.1.3.16]
- PPP1CC (101663948): serine/threonine-protein phosphatase PP1-gamma catalytic subunit isoform X1 [K06269; EC 3.1.3.16]
- VASP (101661427): vasodilator-stimulated phosphoprotein isoform X1 [K06274]
- CDH5 (101649493): cadherin-5 [K06533]
- YWHAE (101644365): 14-3-3 protein epsilon [K06630]
- MOB1A (101640524): MOB kinase activator 1 [K06685]
- MOB1B (101644244): MOB kinase activator 1 [K06685]
- ADAM10 (101639437): disintegrin and metalloproteinase domain-containing protein 10 [K06704; EC 3.4.24.81]
- CDH2 (101658779): cadherin-2 isoform X1 [K06736]
- CDH3 (101658985): cadherin 3, type 1, P-cadherin [K06796]
- CDH4 (101648830): cadherin 4, type 1, R-cadherin [K06797]
- CDH7 (101640358): cadherin 7, type 2 [K06799]
- 101650495: cadherin 10, type 2, T2-cadherin [K06802]
- CDH11 (101643077): cadherin 11, type 2, OB-cadherin [K06803]
- CDH12 (101651620): cadherin 12, type 2, N-cadherin 2 [K06804]
- CDH18 (101652775): cadherin 18, type 2 [K06805]
- CDH19 (101637944): cadherin 19, type 2 [K06806]
- CDH20 (101658778): cadherin 20, type 2 [K06807]
- 101642974: cadherin-13 isoform X1 [K06808]
- CDH15 (101655348): cadherin 15, M-cadherin [K06809]
- CDH16 (101646047): cadherin 16, KSP-cadherin [K06810]
- CDH17 (101653293): cadherin 17, LI cadherin [K06811]
- CDH22 (101663569): cadherin 22 [K06812]
- CDH23 (101639300): cadherin-23 isoform X4 [K06813]
- IKBKB (101657011): inhibitor of nuclear factor kappa-B kinase subunit beta [K07209; EC 2.7.11.10]
- IKBKG (101648136): NF-kappa-B essential modulator isoform X1 [K07210]
- GJA1 (101645931): gap junction alpha-1 protein [K07372]
- 105979291: gap junction alpha-1 protein [K07372]
- DSG1 (101654277): desmoglein 1 [K07596]
- DSG2 (101661924): desmoglein 2 [K07597]
- DSG3 (101661618): desmoglein 3 [K07598]
- DSG4 (101661299): desmoglein 4 [K07599]
- DSC1 (101653454): desmocollin 1 [K07600]
- 101660990: desmocollin-2 [K07601]
- 101653138: desmocollin 3 [K07602]
- KRT24 (101645319): keratin, type I cytoskeletal 24 [K07604]
- 101645642: keratin, type I cytoskeletal 25 [K07604]
- 101645957: keratin, type I cytoskeletal 27 isoform X1 [K07604]
- KRT28 (101646270): keratin, type I cytoskeletal 28 [K07604]
- KRT39 (101646590): keratin, type I cytoskeletal 39 [K07604]
- KRT40 (101646906): keratin, type I cytoskeletal 40 [K07604]
- KRT32 (101649826): keratin, type I cuticular Ha2 [K07604]
- KRT36 (101650444): keratin, type I cuticular Ha6 [K07604]
- 101650758: keratin, type I cytoskeletal 13 isoform X1 [K07604]
- 101651066: keratin, type I cytoskeletal 17 isoform X2 [K07604]
- 101651674: keratin, type I cytoskeletal 42 [K07604]
- KRT10 (101652527): keratin, type I cytoskeletal 10 [K07604]
- KRT12 (101652843): keratin, type I cytoskeletal 12 [K07604]
- KRT20 (101653160): keratin, type I cytoskeletal 20 [K07604]
- KRT23 (101653788): keratin, type I cytoskeletal 23 [K07604]
- KRT18 (101654959): keratin, type I cytoskeletal 18 [K07604]
- 101655990: keratin, type I cuticular Ha3-I [K07604]
- 101656291: keratin, type I cuticular Ha4-like [K07604]
- 101656606: keratin, type I cuticular Ha4 [K07604]
- 101657223: keratin, type I cuticular Ha5 [K07604]
- 101657842: keratin, type I cytoskeletal 16 [K07604]
- 115872852: LOW QUALITY PROTEIN: keratin, type I cuticular Ha7-like [K07604]
- 123522705: keratin, type I cuticular Ha3-I-like [K07604]
- 101638194: keratin, type II cuticular Hb5-like [K07605]
- 101638505: keratin, type II microfibrillar, component 7C [K07605]
- KRT78 (101655274): keratin, type II cytoskeletal 78 [K07605]
- KRT4 (101655583): keratin, type II cytoskeletal 4 [K07605]
- 101655905: keratin, type II cytoskeletal 2 oral [K07605]
- 101656210: keratin, type II cytoskeletal 73 [K07605]
- 101656519: keratin, type II cytoskeletal 71 [K07605]
- 101656592: LOW QUALITY PROTEIN: keratin, type II cytoskeletal 8-like [K07605]
- 101656827: keratin, type II cytoskeletal 5 [K07605]
- 101657334: keratin, type II cytoskeletal 5-like [K07605]
- KRT85 (101657637): keratin, type II cuticular Hb5 isoform X1 [K07605]
- KRT84 (101657958): keratin, type II cuticular Hb4 [K07605]
- KRT82 (101658276): keratin, type II cuticular Hb2 [K07605]
- 101658594: keratin, type II cytoskeletal 80 isoform X1 [K07605]
- 101659232: keratin, type II cuticular Hb6 [K07605]
- KRT8 (101661852): keratin, type II cytoskeletal 8 [K07605]
- KRT79 (101662478): keratin, type II cytoskeletal 79 [K07605]
- KRT3 (101662801): keratin, type II cytoskeletal 3 [K07605]
- 101663122: keratin, type II cytoskeletal 1b-like [K07605]
- 101663441: keratin, type II cytoskeletal 1 [K07605]
- 101663749: keratin, type II cytoskeletal 72 [K07605]
- 101664366: keratin, type II cytoskeletal 6A [K07605]
- 115868546: keratin, type II cytoskeletal 3-like [K07605]
- 115868547: LOW QUALITY PROTEIN: keratin, type II cytoskeletal 74-like [K07605]
- KRT7 (123521364): keratin, type II cytoskeletal 7 [K07605]
- VIM (101646327): vimentin [K07606]
- DES (101640979): desmin [K07610]
- KRAS (101639926): GTPase KRas isoform X3 [K07827]
- 101649328: GTPase NRas-like [K07828]
- NRAS (101653520): GTPase NRas [K07828]
- RRAS2 (101657858): ras-related protein R-Ras2 isoform X1 [K07830]
- MRAS (101655065): ras-related protein M-Ras [K07831]
- RAC2 (101656762): ras-related C3 botulinum toxin substrate 2 [K07860]
- RAC3 (101660384): ras-related C3 botulinum toxin substrate 3 [K07861]
- LATS1 (101640665): serine/threonine-protein kinase LATS1 isoform X1 [K08791; EC 2.7.11.1]
- LATS2 (101642929): serine/threonine-protein kinase LATS2 isoform X1 [K08791; EC 2.7.11.1]
- 101650200: casein kinase I-like [K08957; EC 2.7.11.1]
- 101656891: casein kinase I-like [K08957; EC 2.7.11.1]
- CSNK1A1 (101662490): casein kinase I isoform X4 [K08957; EC 2.7.11.1]
- TEAD2 (101649207): transcriptional enhancer factor TEF-4 isoform X1 [K09448]
- TEAD1 (101653805): transcriptional enhancer factor TEF-1 isoform X1 [K09448]
- TEAD4 (101663741): transcriptional enhancer factor TEF-3 [K09448]
- TEAD3 (101664106): transcriptional enhancer factor TEF-5 [K09448]
- JUP (105979032): junction plakoglobin [K10056]
- MYO1H (101637977): unconventional myosin-Ih [K10356]
- MYO1G (101639551): unconventional myosin-Ig [K10356]
- MYO1F (101640973): unconventional myosin-If [K10356]
- MYO1C (101643508): unconventional myosin-Ic isoform X2 [K10356]
- MYO1E (101645111): unconventional myosin-Ie [K10356]
- MYO1B (101651450): unconventional myosin-Ib isoform X1 [K10356]
- MYO1A (101657491): unconventional myosin-Ia [K10356]
- MYO1D (101661517): unconventional myosin-Id [K10356]
- MYO7A (101652215): unconventional myosin-VIIa [K10359]
- FMN1 (101650580): formin 1 [K10367]
- DSP (101642389): desmoplakin [K10381]
- PKP1 (101659900): plakophilin 1 [K10387]
- PKP2 (101647391): plakophilin 2 [K12642]
- ERBIN (101640478): erbin [K12796]
- PPP1R1B (101647230): protein phosphatase 1 regulatory subunit 1B [K15494]
- YWHAQ (101641454): 14-3-3 protein theta [K16197]
- YWHAZ (101647575): 14-3-3 protein zeta/delta [K16197]
- YWHAB (101650912): 14-3-3 protein beta/alpha [K16197]
- 101652654: 14-3-3 protein theta-like [K16197]
- YWHAH (101644426): 14-3-3 protein eta [K16198]
- YWHAG (101655441): 14-3-3 protein gamma [K16198]
- 101650378: protocadherin alpha-4-like [K16493]
- 101653286: protocadherin alpha-13 [K16493]
- 105978508: protocadherin alpha-8-like [K16493]
- 105978510: protocadherin alpha-12 [K16493]
- 123521047: protocadherin alpha-C2 [K16493]
- 101661762: LOW QUALITY PROTEIN: protocadherin gamma-B2 [K16496]
- PCDHGC5 (101662702): protocadherin gamma-C5 [K16497]
- 101642175: protocadherin-11 X-linked [K16498]
- PCDH1 (101653279): protocadherin-1 isoform X1 [K16498]
- PCDH7 (101653669): protocadherin-7 [K16498]
- PCDH9 (101654736): protocadherin-9 isoform X2 [K16498]
- PCDH20 (101655675): protocadherin-20 [K16498]
- PCDH10 (101638309): protocadherin 12/17/18, delta 2 [K16499]
- PCDH18 (101647246): protocadherin 12/17/18, delta 2 [K16499]
- PCDH19 (101653891): protocadherin 12/17/18, delta 2 [K16499, K28837]
- PCDH8 (101655140): protocadherin 12/17/18, delta 2 [K16499]
- PCDH17 (101656496): protocadherin 12/17/18, delta 2 [K16499]
- PCDH12 (101663655): protocadherin 12/17/18, delta 2 [K16499]
- PCDH15 (101643905): protocadherin-15 [K16500]
- FAT1 (101650172): protocadherin Fat 1 [K16506]
- FAT2 (101654758): protocadherin Fat 2 [K16506]
- FAT3 (101661733): protocadherin Fat 3 [K16506]
- DCHS2 (101638797): protocadherin-16/23 [K16507]
- DCHS1 (101649058): protocadherin-16/23 [K16507]
- FAT4 (101660710): protocadherin Fat 4 [K16669]
- LIMD1 (101652510): LIM domain-containing protein 1 [K16682]
- AJUBA (101657986): LIM domain-containing protein ajuba [K16682]
- NF2 (101647690): merlin [K16684]
- WWC1 (101647472): protein KIBRA [K16685]
- SAV1 (101648114): scaffold protein salvador [K16686]
- YAP1 (101659756): transcriptional coactivator YAP1 [K16687]
- WWTR1 (101647755): WW domain-containing transcription regulator protein 1 [K16820]
- ACTR2 (101663740): actin-related protein 2 isoform X1 [K17260]
- ROCK2 (101646611): rho-associated protein kinase 2 isoform X1 [K17388; EC 2.7.11.39]
- ACTR3B (101638364): actin-related protein 3B isoform X1 [K18584]
- ACTR3 (101658709): actin-related protein 3 [K18584]
- SHOC2 (101644011): leucine-rich repeat protein SHOC-2 [K19613]
- ANKRD6 (101659352): ankyrin repeat domain-containing protein 6 isoform X1 [K21435]
- USH1C (101663542): harmonin isoform X1 [K21877]
- USH1G (101664667): Usher syndrome type-1G protein [K21878]
- TMC5 (101639222): transmembrane channel-like protein 5 [K21988]
- TMC7 (101639860): transmembrane channel-like protein 7 [K21988]
- TMC1 (101641985): transmembrane channel-like protein 1 [K21988]
- TMC3 (101642374): transmembrane channel-like protein 3 [K21988]
- TMC2 (101643557): transmembrane channel-like protein 2 [K21988]
- TMC4 (101643886): transmembrane channel-like protein 4 [K21988]
- TMC8 (101649622): transmembrane channel-like protein 8 isoform X1 [K21988]
- TMC6 (101649941): transmembrane channel-like protein 6 [K21988]
- CDH26 (101649144): cadherin 26 [K22658]
- LIMA1 (101640607): LIM domain and actin-binding protein 1 [K23026]
- EVL (101663575): Ena/VASP-like protein [K23487]
- CTNND2 (101658296): catenin delta-2 [K23491]
- CIB2 (101656249): calcium and integrin-binding family member 2 [K23837]
- LHFPL2 (101643493): LHFPL tetraspan subfamily member 2 protein [K23893]
- LHFPL4 (101653960): LHFPL tetraspan subfamily member 4 protein [K23893]
- LHFPL5 (101656821): LHFPL tetraspan subfamily member 5 protein isoform X1 [K23893]
- LHFPL1 (101660167): LHFPL tetraspan subfamily member 1 protein [K23893]
- LHFPL6 (101662165): LHFPL tetraspan subfamily member 6 protein [K23893]
- PKP3 (101644870): plakophilin 3 [K28841]

The pathway described above: Cadherin signaling - Echinops telfairi (small Madagascar hedgehog)
KEGG pathway etf04519
